Prostaglandin biosynthesis in Strongyloides venezuelensis

Class: Lipid metabolism. Proteins placed by automatic annotation (unreviewed entries).

Other members. Genes: A0A0K0F3N2
